Organism: Dorcoceras hygrometricum
Source: PlantRegMap
Method: promoter motif matches that lie in conserved elements or pass the FunTFBS conservation filter

Targets with a functional binding site (FunTFBS) (14):
F511_02892, F511_07595, F511_10664, F511_14533, F511_20208, F511_20856, F511_25368, F511_26603, F511_28170, F511_28614, F511_29125, F511_31661, F511_31684, F511_37415

Targets with a motif in a conserved element (501):
F511_17404, F511_24022, F511_16490, F511_33035, F511_33534, F511_38514, F511_22671, F511_34959, F511_17978, F511_42071, F511_07458, F511_34104, F511_28117, F511_19741, F511_15781, F511_29267, F511_16391, F511_14536, F511_03468, F511_30751, F511_18816, F511_32029, F511_26799, F511_05317, F511_39442,
F511_19211, F511_39190, F511_31304, F511_07775, F511_16610, F511_36071, F511_19556, F511_38575, F511_37289, F511_12555, F511_21748, F511_27227, F511_26383, F511_22290, F511_27026, F511_26987, F511_17156, F511_18527, F511_11733, F511_31531, F511_09137, F511_20563, F511_21289, F511_39569, F511_39521,
F511_07182, F511_37383, F511_17548, F511_28651, F511_22771, F511_42593, F511_12913, F511_02465, F511_18008, F511_17015, F511_34280, F511_25785, F511_16059, F511_24934, F511_02663, F511_33763, F511_36405, F511_23993, F511_08880, F511_16315, F511_36697, F511_04597, F511_32993, F511_30137, F511_13576,
F511_38210, F511_15147, F511_19205, F511_10417, F511_05873, F511_25510, F511_26887, F511_03691, F511_26682, F511_13106, F511_39825, F511_02658, F511_20403, F511_01344, F511_15419, F511_36131, F511_14945, F511_24061, F511_23987, F511_25582, F511_09141, F511_27486, F511_24380, F511_17348, F511_14894,
F511_33920, F511_35618, F511_26062, F511_17811, F511_04966, F511_32336, F511_15526, F511_36560, F511_30679, F511_33220, F511_25142, F511_18977, F511_15030, F511_10640, F511_17594, F511_17961, F511_30570, F511_25602, F511_29934, F511_40358, F511_08679, F511_29170, F511_41655, F511_00165, F511_32794,
F511_32063, F511_31834, F511_07929, F511_13403, F511_07529, F511_24296, F511_19789, F511_24926, F511_19588, F511_15533, F511_30456, F511_07784, F511_08318, F511_37669, F511_21092, F511_11723, F511_03922, F511_14527, F511_08933, F511_35151, F511_25683, F511_07479, F511_36844, F511_10164, F511_22514,
F511_33222, F511_15476, F511_21068, F511_05526, F511_27253, F511_17758, F511_03891, F511_37225, F511_08430, F511_36343, F511_20197, F511_36667, F511_37307, F511_24052, F511_16419, F511_02568, F511_20968, F511_17744, F511_38293, F511_21183, F511_17277, F511_25288, F511_24020, F511_10502, F511_00080,
F511_06767, F511_02986, F511_07406, F511_41898, F511_05645, F511_26994, F511_16842, F511_38577, F511_16892, F511_37200, F511_33085, F511_28525, F511_18936, F511_11562, F511_31319, F511_21787, F511_41584, F511_21238, F511_21170, F511_20524, F511_42134, F511_19829, F511_27126, F511_25894, F511_32145,
F511_23436, F511_21346, F511_10695, F511_37183, F511_42926, F511_15769, F511_37694, F511_06135, F511_31231, F511_15470, F511_16313, F511_18621, F511_19848, F511_22371, F511_42004, F511_08069, F511_37176, F511_40257, F511_15125, F511_35153, F511_09097, F511_17742, F511_13171, F511_05063, F511_27263,
F511_26632, F511_25077, F511_33842, F511_37022, F511_23837, F511_03320, F511_42436, F511_35437, F511_29499, F511_39822, F511_38309, F511_40000, F511_40237, F511_31460, F511_21810, F511_21885, F511_10526, F511_15832, F511_13859, F511_05880, F511_27760, F511_13581, F511_34137, F511_42816, F511_14121,
F511_37242, F511_33860, F511_28020, F511_13943, F511_10725, F511_06679, F511_19525, F511_15136, F511_27631, F511_17892, F511_20528, F511_32510, F511_31681, F511_21951, F511_22903, F511_00658, F511_26065, F511_30064, F511_38567, F511_14790, F511_24768, F511_40841, F511_17479, F511_36263, F511_21237,
F511_36200, F511_38199, F511_31564, F511_25561, F511_05116, F511_39297, F511_12261, F511_17997, F511_28776, F511_11874, F511_39056, F511_41647, F511_36866, F511_31865, F511_17481, F511_41799, F511_42917, F511_24543, F511_23537, F511_33715, F511_41129, F511_01677, F511_20486, F511_35529, F511_42066,
F511_09093, F511_00321, F511_23963, F511_24371, F511_30135, F511_39968, F511_42722, F511_33935, F511_21803, F511_05527, F511_31381, F511_20429, F511_26222, F511_32900, F511_33641, F511_02160, F511_28907, F511_24074, F511_33266, F511_12318, F511_29512, F511_10928, F511_35616, F511_34942, F511_21932,
F511_23682, F511_35553, F511_27424, F511_28393, F511_21868, F511_38026, F511_28493, F511_25866, F511_11727, F511_29209, F511_24433, F511_17953, F511_11923, F511_24572, F511_32166, F511_23050, F511_22215, F511_30457, F511_26617, F511_33437, F511_23971, F511_22779, F511_25317, F511_42747, F511_04581,
F511_28593, F511_24414, F511_01702, F511_27784, F511_19295, F511_29966, F511_05653, F511_03194, F511_15137, F511_13983, F511_41200, F511_27875, F511_24899, F511_38352, F511_21005, F511_31679, F511_19615, F511_17621, F511_23510, F511_15336, F511_12810, F511_21027, F511_17979, F511_25487, F511_27187,
F511_42916, F511_17021, F511_14708, F511_32675, F511_24598, F511_27390, F511_12957, F511_24931, F511_23897, F511_28879, F511_31349, F511_16443, F511_41895, F511_30080, F511_36576, F511_06860, F511_30001, F511_30275, F511_32826, F511_24635, F511_30283, F511_41696, F511_20175, F511_25294, F511_24638,
F511_08764, F511_06606, F511_34230, F511_23295, F511_12958, F511_39964, F511_26747, F511_27028, F511_33554, F511_37561, F511_24769, F511_15713, F511_08816, F511_23840, F511_31096, F511_42575, F511_36926, F511_19380, F511_23025, F511_09818, F511_19761, F511_00033, F511_32654, F511_15457, F511_16653,
F511_14168, F511_27136, F511_38696, F511_02379, F511_41233, F511_28853, F511_23638, F511_29751, F511_26110, F511_19148, F511_37441, F511_40111, F511_37174, F511_16479, F511_39843, F511_10839, F511_12393, F511_37429, F511_05901, F511_03777, F511_22014, F511_35391, F511_30837, F511_29003, F511_36661,
F511_28090, F511_41931, F511_18704, F511_31364, F511_17379, F511_29221, F511_15844, F511_18965, F511_26990, F511_18577, F511_29662, F511_39646, F511_17091, F511_21120, F511_07482, F511_17304, F511_42520, F511_34211, F511_16550, F511_21836, F511_42192, F511_38028, F511_10236, F511_35725, F511_09258,
F511_28084, F511_10853, F511_19088, F511_39343, F511_37572, F511_26374, F511_19385, F511_15747, F511_03003, F511_42336, F511_03508, F511_34010, F511_33888, F511_25081, F511_37156, F511_11133, F511_41389, F511_42900, F511_02151, F511_12223, F511_13969, F511_10809, F511_23908, F511_21634, F511_16038,
F511_25715

Regulon: F511_36512 targets
